D-ribose degradation in Camponotus floridanus

Class: Carbohydrate metabolism. Proteins placed by automatic annotation (unreviewed entries).

Sub-pathway: D-ribose 5-phosphate from beta-D-ribopyranose
Step 2 of 2: ribokinase (EC 2.7.1.15). Genes: EAG_12585 (E2AJB5)
  D-ribose + ATP = D-ribose 5-phosphate + ADP + H(+) [RHEA:13697]
